Pathway: Sulfur metabolism - Leptopilina boulardi
KEGG pathway lbd00920
Organism: Leptopilina boulardi (Eukaryotes > Animals > Insects > Hymenoptera)
The steps and any description are KEGG's general ones. This genome's genes are matched to them by orthology.
Only part of this genome's gene assignments is listed here.
Class: Metabolism > Energy metabolism

Reactions
  3'-Phosphoadenylyl sulfate => Adenylyl sulfate. 3'-Phosphoadenylyl sulfate + H2O <=> Adenylyl sulfate + Orthophosphate (R00508, EC 3.1.3.7). Catalysed by 3'(2'), 5'-bisphosphate nucleotidase: 127284846; Golgi-resident PAP phosphatase: 127284543.
  Sulfite => Sulfate. Sulfite + Oxygen + H2O <=> Sulfate + Hydrogen peroxide (R00533, EC 1.8.3.1). Catalysed by sulfite oxidase: shop (127289874).
  Hydrogen sulfide => S-Sulfanylglutathione. Hydrogen sulfide + Glutathione + Quinone <=> S-Sulfanylglutathione + Hydroquinone (R11929, EC 1.8.5.8). Catalysed by eukaryotic sulfide quinone oxidoreductase: Sqor (127277499).
  S-Sulfanylglutathione => Sulfite. S-Sulfanylglutathione + Oxygen + H2O <=> Glutathione + Sulfite (R08678, EC 1.13.11.18). Catalysed by sulfur dioxygenase: 127278599.
  Methanethiol => Hydrogen sulfide. Methanethiol + Oxygen + H2O <=> Hydrogen sulfide + Formaldehyde + Hydrogen peroxide (R01851, EC 1.8.3.4). Catalysed by methanethiol oxidase: 127289590.
